Protein biosynthesis > organelle machinery > plastidial ribosome > plastidial ribosome-associated proteins > hibernation-promoting factor (PSRP1)
Medicago truncatula, MapMan bin assignment (PLAZA 5.0)

Identifier: 17.7.2.3.1
Parent bin: Protein biosynthesis > organelle machinery > plastidial ribosome > plastidial ribosome-associated proteins

Genes assigned to this bin (1):
- Medtr3g092720
